Carnitine biosynthesis in Cristinia sonorae

Class: Amine and polyamine biosynthesis. Proteins placed by automatic annotation (unreviewed entries).

Member: trimethyllysine dioxygenase (EC 1.14.11.8). Genes: BXZ70DRAFT_207578 (A0A8K0UMN0)
  N(6),N(6),N(6)-trimethyl-L-lysine + 2-oxoglutarate + O2 = (3S)-3-hydroxy-N(6),N(6),N(6)-trimethyl-L-lysine + succinate + CO2 [RHEA:14181]
